Molybdopterin biosynthesis in Carboxydothermus islandicus

Class: Cofactor biosynthesis. Proteins placed by automatic annotation (unreviewed entries).

Member: molybdopterin molybdotransferase (EC 2.10.1.1). Genes: ciss_03160 (A0A1L8CZS1), ciss_05100 (A0A1L8D0C2), ciss_08760 (A0A1L8D1C3), ciss_08770 (A0A1L8D1D1)
  adenylyl-molybdopterin + molybdate = Mo-molybdopterin + AMP + H(+) [RHEA:35047]
Member: GTP 3',8-cyclase (EC 4.1.99.22). Genes: moaA (ciss_08790, A0A1L8D175)
  GTP + AH2 + S-adenosyl-L-methionine = (8S)-3',8-cyclo-7,8-dihydroguanosine 5'-triphosphate + 5'-deoxyadenosine + L-methionine + A + H(+) [RHEA:49576]
Member: cyclic pyranopterin monophosphate synthase (EC 4.6.1.17). Genes: moaC (ciss_08800, A0A1L8D1F3)
  (8S)-3',8-cyclo-7,8-dihydroguanosine 5'-triphosphate = cyclic pyranopterin phosphate + diphosphate [RHEA:49580]
Other members. Genes: ciss_08820 (A0A1L8D1D0)
